Peptidoglycan biosynthesis in Hymenobacter setariae

Class: Cell wall biogenesis. Proteins placed by automatic annotation (unreviewed entries).

Member: D-alanine--D-alanine ligase (EC 6.3.2.4). Genes: ddl (FNT36_20680, A0A558BQ01)
  2 D-alanine + ATP = D-alanyl-D-alanine + ADP + phosphate + H(+) [RHEA:11224]
Member: UDP-N-acetylmuramate dehydrogenase (EC 1.3.1.98). Genes: murB (FNT36_06125, A0A558C4E2)
  UDP-N-acetyl-alpha-D-muramate + NADP(+) = UDP-N-acetyl-3-O-(1-carboxyvinyl)-alpha-D-glucosamine + NADPH + H(+) [RHEA:12248]
Member: glutamate racemase (EC 5.1.1.3). Genes: murI (FNT36_06245, A0A558C4F5)
  L-glutamate = D-glutamate [RHEA:12813]
Member: UDP-N-acetylmuramoyl-L-alanine--D-glutamate ligase (EC 6.3.2.9). Genes: murD (FNT36_23375, A0A558BLM2)
  UDP-N-acetyl-alpha-D-muramoyl-L-alanine + D-glutamate + ATP = UDP-N-acetyl-alpha-D-muramoyl-L-alanyl-D-glutamate + ADP + phosphate + H(+) [RHEA:16429]
Member: UDP-N-acetylglucosamine 1-carboxyvinyltransferase (EC 2.5.1.7). Genes: murA (FNT36_02485, A0A558C2H1)
  phosphoenolpyruvate + UDP-N-acetyl-alpha-D-glucosamine = UDP-N-acetyl-3-O-(1-carboxyvinyl)-alpha-D-glucosamine + phosphate [RHEA:18681]
Member: UDP-N-acetylmuramate--L-alanine ligase (EC 6.3.2.8). Genes: murC (FNT36_23360, A0A558BLG5)
  UDP-N-acetyl-alpha-D-muramate + L-alanine + ATP = UDP-N-acetyl-alpha-D-muramoyl-L-alanine + ADP + phosphate + H(+) [RHEA:23372]
Member: UDP-N-acetylmuramoyl-L-alanyl-D-glutamate--2,6-diaminopimelate ligase (EC 6.3.2.13). Genes: murE (FNT36_23385, A0A558BLJ1)
  UDP-N-acetyl-alpha-D-muramoyl-L-alanyl-D-glutamate + meso-2,6-diaminopimelate + ATP = UDP-N-acetyl-alpha-D-muramoyl-L-alanyl-gamma-D-glutamyl-meso-2,6-diaminopimelate + ADP + phosphate + H(+) [RHEA:23676]
Member: peptidoglycan glycosyltransferase (EC 2.4.99.28). Genes: mtgA (FNT36_00770, A0A558C4P7)
  [GlcNAc-(1->4)-Mur2Ac(oyl-L-Ala-gamma-D-Glu-L-Lys-D-Ala-D-Ala)](n)-di-trans,octa-cis-undecaprenyl diphosphate + beta-D-GlcNAc-(1->4)-Mur2Ac(oyl-L-Ala-gamma-D-Glu-L-Lys-D-Ala-D-Ala)-di-trans,octa-cis-undecaprenyl diphosphate = [GlcNAc-(1->4)-Mur2Ac(oyl-L-Ala-gamma-D-Glu-L-Lys-D-Ala-D-Ala)](n+1)-di-trans,octa-cis-undecaprenyl diphosphate + di-trans,octa-cis-undecaprenyl diphosphate + H(+) [RHEA:23708]
Member: UDP-N-acetylmuramoyl-tripeptide--D-alanyl-D-alanine ligase (EC 6.3.2.10). Genes: murF (FNT36_12165, A0A558BW73)
  D-alanyl-D-alanine + UDP-N-acetyl-alpha-D-muramoyl-L-alanyl-gamma-D-glutamyl-meso-2,6-diaminopimelate + ATP = UDP-N-acetyl-alpha-D-muramoyl-L-alanyl-gamma-D-glutamyl-meso-2,6-diaminopimeloyl-D-alanyl-D-alanine + ADP + phosphate + H(+) [RHEA:28374]
Member: phospho-N-acetylmuramoyl-pentapeptide-transferase (EC 2.7.8.13). Genes: mraY (FNT36_23380, A0A558BLF5)
  UDP-N-acetyl-alpha-D-muramoyl-L-alanyl-gamma-D-glutamyl-meso-2,6-diaminopimeloyl-D-alanyl-D-alanine + di-trans,octa-cis-undecaprenyl phosphate = di-trans,octa-cis-undecaprenyl diphospho-N-acetyl-alpha-D-muramoyl-L-alanyl-D-glutamyl-meso-2,6-diaminopimeloyl-D-alanyl-D-alanine + UMP [RHEA:28386]
Member: undecaprenyldiphospho-muramoylpentapeptide beta-N-acetylglucosaminyltransferase (EC 2.4.1.227). Genes: murG (FNT36_23365, A0A558BLG6)
  di-trans,octa-cis-undecaprenyl diphospho-N-acetyl-alpha-D-muramoyl-L-alanyl-D-glutamyl-meso-2,6-diaminopimeloyl-D-alanyl-D-alanine + UDP-N-acetyl-alpha-D-glucosamine = di-trans,octa-cis-undecaprenyl diphospho-[N-acetyl-alpha-D-glucosaminyl-(1->4)]-N-acetyl-alpha-D-muramoyl-L-alanyl-D-glutamyl-meso-2,6-diaminopimeloyl-D-alanyl-D-alanine + UDP + H(+) [RHEA:31227]
Other members. Genes: FNT36_16040 (A0A558BRP2), FNT36_02810 (A0A558C2K9)
